Organism: Floricoccus tropicus. Proteins placed by automatic annotation (unreviewed entries).

Sub-pathway: CTP from cytidine
Step 1 of 3: uridine/cytidine kinase (EC 2.7.1.48). Genes: udk (BG261_01125, A0A1E8GQK1)
  cytidine + ATP = CMP + ADP + H(+) [RHEA:24674]
  uridine + ATP = UMP + ADP + H(+) [RHEA:16825]

Pathway: CTP biosynthesis via salvage pathway (pyrimidine metabolism) in Floricoccus tropicus.
